Pathway: Selenocompound metabolism - Mongoliitalea daihaiensis
KEGG pathway mda00450
Organism: Mongoliitalea daihaiensis (Prokaryotes > Bacteria > Bacteroidota > Mongoliitalea)
Projected from a reference pathway through KEGG orthologs, so not all of it need apply to this organism.
Class: Metabolism > Metabolism of other amino acids

[Reactions]
- L-Selenocysteine => L-Alanine + Hydrogen selenide. L-Selenocysteine + Reduced acceptor <=> Hydrogen selenide + L-Alanine + Acceptor (R03599, EC 4.4.1.16). Catalysed by cysteine desulfurase / selenocysteine lyase: IPZ59_11565.
- Hydrogen selenide => Selenophosphoric acid. ATP + Hydrogen selenide + H2O <=> AMP + Selenophosphoric acid + Orthophosphate (R03595, EC 2.7.9.3). Catalysed by selenide, water dikinase: selD (IPZ59_01660).
- Selenate => Adenylyl selenate. ATP + Selenate <=> Diphosphate + Adenylyl selenate (R04929, EC 2.7.7.4). Catalysed by sulfate adenylyltransferase subunit 1: IPZ59_10070; sulfate adenylyltransferase subunit 2: cysD (IPZ59_10065).
- L-Selenocysteine => L-Selenocystathionine. O-Phosphorylhomoserine + L-Selenocysteine <=> L-Selenocystathionine + Orthophosphate (R04944, EC 2.5.1.48). Catalysed by cystathionine gamma-synthase: IPZ59_01135.
- L-Selenocystathionine => Selenohomocysteine. L-Selenocystathionine + H2O <=> Selenohomocysteine + Ammonia + Pyruvate (R04941, EC 4.4.1.13). Catalysed by cysteine-S-conjugate beta-lyase: IPZ59_19895.
- Selenohomocysteine => L-Selenomethionine. Selenohomocysteine + 5-Methyltetrahydropteroyltri-L-glutamate <=> L-Selenomethionine + Tetrahydropteroyltri-L-glutamate (R09365, EC 2.1.1.13). Catalysed by 5-methyltetrahydrofolate--homocysteine methyltransferase: IPZ59_13000, metH (IPZ59_13005).
- L-Selenomethionine => Methaneselenol. L-Selenomethionine + H2O <=> Methaneselenol + Ammonia + 2-Oxobutanoate (R04770, EC 4.4.1.11). Catalysed by methionine-gamma-lyase: IPZ59_04030.
- L-Selenomethionine => Selenomethionyl-tRNA(Met). ATP + L-Selenomethionine + tRNA(Met) <=> AMP + Diphosphate + Selenomethionyl-tRNA(Met) (R04773, EC 6.1.1.10). Catalysed by methionyl-tRNA synthetase: metG (IPZ59_11765).
- L-Selenocysteine => L-Selenocystathionine. O-Succinyl-L-homoserine + L-Selenocysteine <=> L-Selenocystathionine + Succinate (R04946, EC 2.5.1.48). Catalysed by cystathionine gamma-synthase: IPZ59_01135.
- Selenite => Hydrogen selenide. Hydrogen selenide + 3 NADP+ + 3 H2O <=> Selenite + 3 NADPH + 5 H+ (R03596, EC 1.8.1.9). Catalysed by thioredoxin reductase (NADPH): trxB (IPZ59_14855), IPZ59_19730.
- Methylselenic acid => Methaneselenol. 2 NADPH + 2 H+ + Methylselenic acid <=> 2 NADP+ + 2 H2O + Methaneselenol (R09372, EC 1.8.1.9). Catalysed by thioredoxin reductase (NADPH): trxB, IPZ59_19730.
